Lipoprotein biosynthesis (N-acyl transfer) in Allobrachymonas denitrificans DSM 15123

Class: Protein modification. Proteins placed by automatic annotation (unreviewed entries).

Member: apolipoprotein N-acyltransferase (EC 2.3.1.269). Genes: lnt (SAMN02745977_00407, A0A1H8DQ03)
  N-terminal S-1,2-diacyl-sn-glyceryl-L-cysteinyl-[lipoprotein] + a glycerophospholipid = N-acyl-S-1,2-diacyl-sn-glyceryl-L-cysteinyl-[lipoprotein] + a 2-acyl-sn-glycero-3-phospholipid + H(+) [RHEA:48228]
